Organism: Hymenobacter qilianensis. Proteins placed by automatic annotation (unreviewed entries).

Sub-pathway: UDP from UMP (UMPK route)
Step 1 of 1: UMP kinase (EC 2.7.4.22). Genes: pyrH (H9L05_10165, A0A7H0GZY9)
  UMP + ATP = UDP + ADP [RHEA:24400]

Sub-pathway: CTP from UDP
Step 2 of 2: CTP synthase (glutamine hydrolyzing) (EC 6.3.4.2). Genes: pyrG (H9L05_12495, A0A7H0GRP5)
  UTP + L-glutamine + ATP + H2O = CTP + L-glutamate + ADP + phosphate + 2 H(+) [RHEA:26426]
  L-glutamine + H2O = L-glutamate + NH4(+) [RHEA:15889]
  UTP + NH4(+) + ATP = CTP + ADP + phosphate + 2 H(+) [RHEA:16597]

Pathway: CTP biosynthesis via de novo pathway (pyrimidine metabolism) in Hymenobacter qilianensis.
